Phytohormone action > strigolactone > perception and signal transduction > signal transducer (DLK2)
Spirodela polyrhiza, MapMan bin assignment (PLAZA 5.0)

Identifier: 11.9.2.5
Parent bin: Phytohormone action > strigolactone > perception and signal transduction

Genes assigned to this bin (1):
- Spipo8G0032400
